Organism: Acinetobacter larvae. Proteins placed by automatic annotation (unreviewed entries).

Sub-pathway: AMP from ADP
Step 1 of 1: adenylate kinase (EC 2.7.4.3). Genes: adk (BFG52_05185, A0A1B2LXY3)
  AMP + ATP = 2 ADP [RHEA:12973]

Pathway: AMP biosynthesis via salvage pathway (purine metabolism) in Acinetobacter larvae.
